LPS lipid A biosynthesis in Actinacidiphila alni

Class: Bacterial outer membrane biogenesis. Proteins placed by automatic annotation (unreviewed entries).

Member: UDP-N-acetylglucosamine diphosphorylase (EC 2.7.7.23); glucosamine-1-phosphate N-acetyltransferase (EC 2.3.1.157). Genes: glmU (SAMN05216251_108107, A0A1I2FYF3)
  N-acetyl-alpha-D-glucosamine 1-phosphate + UTP + H(+) = UDP-N-acetyl-alpha-D-glucosamine + diphosphate [RHEA:13509]
  alpha-D-glucosamine 1-phosphate + acetyl-CoA = N-acetyl-alpha-D-glucosamine 1-phosphate + CoA + H(+) [RHEA:13725]
